Thyroid hormone signaling pathway - Hyaena hyaena (striped hyena)
KEGG pathway hhv04919
Organism: Hyaena hyaena (striped hyena) (Eukaryotes > Animals > Mammals > Carnivora)
The steps and any description are KEGG's general ones. This genome's genes are matched to them by orthology.
Class: Organismal Systems > Endocrine system

The thyroid hormones (THs) are important regulators of growth, development and metabolism. The action of TH is mainly mediated by T3 (3,5,3'-triiodo-L-thyronine). Thyroid hormones, L-thyroxine (T4) and T3 enter the cell through transporter proteins. Although the major form of TH in the blood is T4, it is converted to the more active hormone T3 within cells. T3 binds to nuclear thyroid hormone receptors (TRs), which functions as a ligand-dependent transcription factor and controls the expression of target genes (genomic action). Nongenomic mechanisms of action is initiated at the integrin receptor. The plasma membrane alpha(v)beta(3)-integrin has distinct binding sites for T3 and T4. One binding site binds only T3 and activates the phosphatidylinositol 3-kinase (PI3K) pathway. The other binding site binds both T3 and T4 and activates the ERK1/2 MAP kinase pathway.

[Interactions and regulation (reference wiring, genes placed by orthology)]
- Triiodothyronine activates the complex of ITGB3 + ITGAV.
- The complex of ITGB3 + ITGAV indirectly activates PLCB2 group (PLCB2, PLCB1, PLCB4, PLCB3, PLCD4, PLCD1, PLCD3, PLCE1, PLCG1, PLCG2, PLCZ1) and HRAS/KRAS/NRAS.
- HRAS/KRAS/NRAS activates RAF1.
- RAF1 activates MAP2K1/MAP2K2 by phosphorylation.
- MAP2K1/MAP2K2 activates MAPK1/MAPK3 by phosphorylation.
- MAPK1/MAPK3 activates STAT1, TP53, 120237592 [ESR1]/120222308 [ESR1] and THRB by phosphorylation.
- MAPK1/MAPK3 activates ATP1A3 group (ATP1A3, ATP1A1, ATP1A4, ATP1A2, ATP1B1, ATP1B4, ATP1B2, ATP1B3, FXYD2).
- PLCB2 group activates D-myo-Inositol 1,4,5-trisphosphate and Diacylglycerol.
- Diacylglycerol activates PRKCA/PRKCB/PRKCG.
- PRKCA/PRKCB/PRKCG indirectly activates MAPK1/MAPK3.
- PRKCA/PRKCB/PRKCG activates SLC9A1 by phosphorylation.
- 3',5'-Cyclic AMP activates PRKACB/PRKACA.
- PRKACB/PRKACA activates MAP2K1/MAP2K2.
- The complex of NCOR1 + SIN3A + HDAC2/HDAC1/HDAC3 binds the complex of THRA/THRB + RXRA/RXRB/RXRG.
- Triiodothyronine binds THRA/THRB.
- Thyroxine activates the complex of ITGB3 + ITGAV.
- Calcium cation activates PRKCA/PRKCB/PRKCG.
- The complex of KAT2B/KAT2A + NCOA1/NCOA2/NCOA3 + EP300/CREBBP binds the complex of THRA/THRB + RXRA/RXRB/RXRG.
- The complex of MED4 group (MED4, MED12L, MED12, MED13L, MED13, MED14, MED16, MED17, MED24, MED27, MED30) + MED1 + MED4 group binds the complex of THRA/THRB + RXRA/RXRB/RXRG.
- Triiodothyronine activates the complex of ITGB3 + ITGAV.
- The complex of ITGB3 + ITGAV activates SRC.
- SRC activates PIK3CD group (PIK3CD, PIK3CB, PIK3CA, PIK3R1, PIK3R2, 120247089 [PIK3R1_2_3]) by phosphorylation.
- PIK3CD group indirectly activates ATP1A3 group.
- PIK3CD group activates Phosphatidylinositol-3,4,5-trisphosphate.
- PIK3CD group activates THRA.
- PIK3CD group indirectly induces expression of RCAN2 and HIF1A.
- Phosphatidylinositol-3,4,5-trisphosphate activates AKT3/AKT2/AKT1.
- AKT3/AKT2/AKT1 activates MDM2/120234269 [MDM2], TBC1D4 and PFKFB2 by phosphorylation.
- AKT3/AKT2/AKT1 inhibits GSK3B, TSC2, BAD, FOXO1 and CASP9 by phosphorylation.
- TSC2 inhibits RHEB.
- RHEB activates MTOR.
- GSK3B inhibits CTNNB1 by phosphorylation.
- MDM2/120234269 [MDM2] inhibits TP53.
- HIF1A induces expression of SLC2A1 and PFKM/PFKL/120237190 [pfkA].
- THRB induces expression of CCND1, GATA4, RCAN1, HIF1A, MYC, 120247001 [MYH6_7]/120247013 [MYH6_7], ATP2A3/ATP2A2/ATP2A1, PLN, WNT4 and CTNNB1.
- Triiodothyronine binds THRB and THRA.
- THRB activates PIK3CD group.
- PDPK1 activates AKT3/AKT2/AKT1.
- THRA induces expression of 120247001 [MYH6_7]/120247013 [MYH6_7], ATP2A3/ATP2A2/ATP2A1, PLN, WNT4, CTNNB1, NOTCH1 group (NOTCH1, NOTCH2, NOTCH3, NOTCH4) and BMP4.
- Thyroxine binds THRA.
- THRA activates ACTB/ACTG1.

[Genes]
- PRKACB (120241649): cAMP-dependent protein kinase catalytic subunit beta isoform X1 [K04345; EC 2.7.11.11]
- PRKACA (120245321): cAMP-dependent protein kinase catalytic subunit alpha isoform X1 [K04345; EC 2.7.11.11]
- ITGAV (120241461): integrin alpha-V isoform X1 [K06487]
- ITGB3 (120244266): integrin beta-3 isoform X1 [K06493]
- HRAS (120223392): GTPase HRas isoform X1 [K02833]
- KRAS (120223531): GTPase KRas [K07827]
- NRAS (120243068): GTPase NRas [K07828]
- RAF1 (120231327): RAF proto-oncogene serine/threonine-protein kinase isoform X1 [K04366; EC 2.7.11.1]
- MAP2K1 (120221655): dual specificity mitogen-activated protein kinase kinase 1 [K04368; EC 2.7.12.2]
- MAP2K2 (120242086): dual specificity mitogen-activated protein kinase kinase 2 [K04369; EC 2.7.12.2]
- MAPK1 (120238830): mitogen-activated protein kinase 1 isoform X1 [K04371; EC 2.7.11.24]
- MAPK3 (120242212): mitogen-activated protein kinase 3 isoform X1 [K04371; EC 2.7.11.24]
- STAT1 (120233455): signal transducer and activator of transcription 1-alpha/beta [K11220]
- TP53 (120231386): cellular tumor antigen p53 isoform X1 [K04451]
- 120237592: estrogen receptor-like [K08550]
- 120222308: estrogen receptor [K08550]
- THRB (120246928): thyroid hormone receptor beta [K08362]
- NCOR1 (120228749): nuclear receptor corepressor 1 isoform X1 [K04650]
- SIN3A (120235748): paired amphipathic helix protein Sin3a isoform X1 [K11644]
- HDAC2 (120243735): LOW QUALITY PROTEIN: histone deacetylase 2 [K06067; EC 3.5.1.98]
- HDAC1 (120231446): histone deacetylase 1 isoform X1 [K06067; EC 3.5.1.98]
- HDAC3 (120234378): histone deacetylase 3 isoform X1 [K11404; EC 3.5.1.98]
- THRA (120229008): thyroid hormone receptor alpha [K05547]
- RXRA (120247307): retinoic acid receptor RXR-alpha [K08524]
- RXRB (120238152): retinoic acid receptor RXR-beta isoform X1 [K08525]
- RXRG (120223219): retinoic acid receptor RXR-gamma [K08526]
- KAT2B (120222020): histone acetyltransferase KAT2B isoform X1 [K06062; EC 2.3.1.48]
- KAT2A (120248455): histone acetyltransferase KAT2A [K06062; EC 2.3.1.48]
- NCOA1 (120235812): nuclear receptor coactivator 1 isoform X1 [K09101; EC 2.3.1.48]
- NCOA2 (120235861): nuclear receptor coactivator 2 isoform X1 [K11255]
- NCOA3 (120243275): nuclear receptor coactivator 3 isoform X1 [K11256; EC 2.3.1.48]
- EP300 (120235007): histone acetyltransferase p300 [K04498; EC 2.3.1.48]
- CREBBP (120236454): E1A/CREB-binding protein [K04498; EC 2.3.1.48]
- MED4 (120220844): mediator of RNA polymerase II transcription subunit 4 [K15146]
- MED12L (120237622): mediator of RNA polymerase II transcription subunit 12-like protein [K15162]
- MED12 (120246043): mediator of RNA polymerase II transcription subunit 12 [K15162]
- MED13L (120229463): mediator of RNA polymerase II transcription subunit 13-like isoform X1 [K15164]
- MED13 (120241922): mediator of RNA polymerase II transcription subunit 13 [K15164]
- MED14 (120248288): mediator of RNA polymerase II transcription subunit 14 isoform X1 [K15156]
- MED16 (120242400): mediator of RNA polymerase II transcription subunit 16 [K15159]
- MED17 (120225692): mediator of RNA polymerase II transcription subunit 17 isoform X1 [K15133]
- MED24 (120229058): mediator of RNA polymerase II transcription subunit 24 isoform X1 [K15167]
- MED27 (120230138): mediator of RNA polymerase II transcription subunit 27 isoform X1 [K15170]
- MED30 (120228690): mediator of RNA polymerase II transcription subunit 30 isoform X1 [K15143]
- MED1 (120229010): mediator of RNA polymerase II transcription subunit 1 isoform X1 [K15144]
- CCND1 (120233874): G1/S-specific cyclin-D1 [K04503]
- GATA4 (120222033): transcription factor GATA-4 isoform X1 [K09183]
- RCAN1 (120229486): calcipressin-1 isoform X1 [K17901]
- HIF1A (120237461): hypoxia-inducible factor 1-alpha [K08268]
- MYC (120240874): myc proto-oncogene protein [K04377]
- 120247001: myosin-7 [K17751]
- 120247013: myosin-6 [K17751]
- ATP2A3 (120224758): sarcoplasmic/endoplasmic reticulum calcium ATPase 3 isoform X1 [K05853; EC 7.2.2.10]
- ATP2A2 (120239909): sarcoplasmic/endoplasmic reticulum calcium ATPase 2 [K05853; EC 7.2.2.10]
- ATP2A1 (120242255): sarcoplasmic/endoplasmic reticulum calcium ATPase 1 [K05853; EC 7.2.2.10]
- PLN (120241112): cardiac phospholamban [K05852]
- WNT4 (120232996): protein Wnt-4 isoform X1 [K00408]
- CTNNB1 (120230647): catenin beta-1 [K02105]
- NOTCH1 (120221947): neurogenic locus notch homolog protein 1 isoform X1 [K02599]
- NOTCH2 (120247643): neurogenic locus notch homolog protein 2 [K20994]
- NOTCH3 (120239157): neurogenic locus notch homolog protein 3 [K20995]
- NOTCH4 (120221936): neurogenic locus notch homolog protein 4 [K20996]
- BMP4 (120237282): bone morphogenetic protein 4 isoform X1 [K04662]
- PLCB2 (120232253): 1-phosphatidylinositol 4,5-bisphosphate phosphodiesterase beta-2 [K05858; EC 3.1.4.11]
- PLCB1 (120226357): 1-phosphatidylinositol 4,5-bisphosphate phosphodiesterase beta-1 [K05858; EC 3.1.4.11]
- PLCB4 (120226638): 1-phosphatidylinositol 4,5-bisphosphate phosphodiesterase beta-4 isoform X1 [K05858; EC 3.1.4.11]
- PLCB3 (120240178): 1-phosphatidylinositol 4,5-bisphosphate phosphodiesterase beta-3 [K05858; EC 3.1.4.11]
- PLCD4 (120232448): 1-phosphatidylinositol 4,5-bisphosphate phosphodiesterase delta-4 isoform X1 [K05857; EC 3.1.4.11]
- PLCD1 (120235107): 1-phosphatidylinositol 4,5-bisphosphate phosphodiesterase delta-1 isoform X1 [K05857; EC 3.1.4.11]
- PLCD3 (120222292): 1-phosphatidylinositol 4,5-bisphosphate phosphodiesterase delta-3 isoform X1 [K05857; EC 3.1.4.11]
- PLCE1 (120230566): 1-phosphatidylinositol 4,5-bisphosphate phosphodiesterase epsilon-1 [K05860; EC 3.1.4.11]
- PLCG1 (120228585): 1-phosphatidylinositol 4,5-bisphosphate phosphodiesterase gamma-1 isoform X1 [K01116; EC 3.1.4.11]
- PLCG2 (120228197): 1-phosphatidylinositol 4,5-bisphosphate phosphodiesterase gamma-2 [K05859; EC 3.1.4.11]
- PLCZ1 (120243007): 1-phosphatidylinositol 4,5-bisphosphate phosphodiesterase zeta-1 isoform X1 [K05861; EC 3.1.4.11]
- PRKCA (120234190): protein kinase C alpha type [K02677; EC 2.7.11.13]
- PRKCB (120233260): protein kinase C beta type isoform X1 [K19662; EC 2.7.11.13]
- PRKCG (120239766): protein kinase C gamma type [K19663; EC 2.7.11.13]
- SLC9A1 (120231816): sodium/hydrogen exchanger 1 [K05742]
- ATP1A3 (120243678): sodium/potassium-transporting ATPase subunit alpha-3 [K01539; EC 7.2.2.13]
- ATP1A1 (120238762): sodium/potassium-transporting ATPase subunit alpha-1 [K01539; EC 7.2.2.13]
- ATP1A4 (120241370): sodium/potassium-transporting ATPase subunit alpha-4 isoform X1 [K01539; EC 7.2.2.13]
- ATP1A2 (120241371): sodium/potassium-transporting ATPase subunit alpha-2 [K01539; EC 7.2.2.13]
- ATP1B1 (120238233): sodium/potassium-transporting ATPase subunit beta-1 [K01540]
- ATP1B4 (120223385): protein ATP1B4 isoform X1 [K01540]
- ATP1B2 (120231353): sodium/potassium-transporting ATPase subunit beta-2 [K01540]
- ATP1B3 (120242657): sodium/potassium-transporting ATPase subunit beta-3 [K01540]
- FXYD2 (120230036): sodium/potassium-transporting ATPase subunit gamma [K01538]
- SLC16A2 (120226192): monocarboxylate transporter 8 [K08231]
- SLC16A10 (120245237): monocarboxylate transporter 10 isoform X1 [K08187]
- SRC (120228611): proto-oncogene tyrosine-protein kinase Src [K05704; EC 2.7.10.2]
- PIK3CD (120233608): phosphatidylinositol 4,5-bisphosphate 3-kinase catalytic subunit delta isoform isoform X1 [K00922; EC 2.7.1.153]
- PIK3CB (120220979): phosphatidylinositol 4,5-bisphosphate 3-kinase catalytic subunit beta isoform [K00922; EC 2.7.1.153]
- PIK3CA (120246696): phosphatidylinositol 4,5-bisphosphate 3-kinase catalytic subunit alpha isoform [K00922; EC 2.7.1.153]
- PIK3R1 (120219997): phosphatidylinositol 3-kinase regulatory subunit alpha isoform X1 [K02649]
- PIK3R2 (120239233): phosphatidylinositol 3-kinase regulatory subunit beta [K02649]
- 120247089: phosphoinositide-3-kinase regulatory subunit alpha/beta/delta [K02649]
- PDPK1 (120241500): 3-phosphoinositide-dependent protein kinase 1 [K06276; EC 2.7.11.1]
- AKT3 (120235277): RAC-gamma serine/threonine-protein kinase [K04456; EC 2.7.11.1]
- AKT2 (120244696): RAC-beta serine/threonine-protein kinase [K04456; EC 2.7.11.1]
- AKT1 (120247774): RAC-alpha serine/threonine-protein kinase [K04456; EC 2.7.11.1]
- GSK3B (120242922): glycogen synthase kinase-3 beta isoform X1 [K03083; EC 2.7.11.26]
- 120234269: LOW QUALITY PROTEIN: E3 ubiquitin-protein ligase Mdm2-like [K06643; EC 2.3.2.27]
- MDM2 (120240795): E3 ubiquitin-protein ligase Mdm2 isoform X1 [K06643; EC 2.3.2.27]
- TSC2 (120241477): tuberin isoform X1 [K07207]
- RHEB (120230931): GTP-binding protein Rheb [K07208]
- MTOR (120233604): serine/threonine-protein kinase mTOR [K07203; EC 2.7.11.1]
- TBC1D4 (120236971): TBC1 domain family member 4 [K17902]
- PFKFB2 (120245588): 6-phosphofructo-2-kinase/fructose-2, 6-bisphosphatase 2 isoform X1 [K19029; EC 2.7.1.105, 3.1.3.46]
- BAD (120240137): bcl2-associated agonist of cell death [K02158]
- FOXO1 (120234298): forkhead box protein O1 [K07201]
- CASP9 (120229837): caspase-9 isoform X1 [K04399; EC 3.4.22.62]
- RCAN2 (120231248): calcipressin-2 isoform X1 [K17903]
- SLC2A1 (120236080): solute carrier family 2, facilitated glucose transporter member 1 [K07299]
- 120237190: ATP-dependent 6-phosphofructokinase, platelet type [K00850; EC 2.7.1.11]
- PFKM (120239025): ATP-dependent 6-phosphofructokinase, muscle type isoform X1 [K00850; EC 2.7.1.11]
- PFKL (120240657): ATP-dependent 6-phosphofructokinase, liver type [K00850; EC 2.7.1.11]
- SLCO1C1 (120243015): solute carrier organic anion transporter family member 1C1 isoform X1 [K08747]
- DIO1 (120236285): type I iodothyronine deiodinase isoform X1 [K01562; EC 1.21.99.4]
- DIO2 (120248619): LOW QUALITY PROTEIN: type II iodothyronine deiodinase [K17904; EC 1.21.99.4]
- DIO3 (120244595): thyroxine 5-deiodinase [K07754; EC 1.21.99.3]
- ACTB (120228024): actin, cytoplasmic 1 [K05692]
- ACTG1 (120228303): actin, cytoplasmic 2 [K05692]

[Compounds on the reference map, across all species]
Calcium cation; H+; Diacylglycerol; Potassium cation; 3',5'-Cyclic AMP; D-myo-Inositol 1,4,5-trisphosphate; Sodium cation; Thyroxine; Triiodothyronine; Phosphatidylinositol-3,4,5-trisphosphate; 3,3',5'-Triiodo-L-thyronine

[Related pathways]
- Glycolysis / Gluconeogenesis; MAPK signaling pathway; Calcium signaling pathway; HIF-1 signaling pathway; p53 signaling pathway; mTOR signaling pathway; PI3K-Akt signaling pathway; Cardiac muscle contraction; Wnt signaling pathway; Notch signaling pathway; Regulation of actin cytoskeleton; Thyroid hormone synthesis
